fentanyl pharmacodynamics pathway
Ictidomys tridecemlineatus, Rat Genome Database Pathway Ontology annotations

The pathway of fentonyl-target interaction and of the biochemical or physiological responses to drug. The drug is a synthetic opioid analgesic acting as a strong inhibitor of mu receptors. Genetic variations can cause differences in the response of the organism to the drug.

Identifier: PW:0002036
Parent terms: is a fentanyl drug pathway
Evidence codes: ISO sequence orthology

Genes annotated directly: ISO from SMPDB (30):
Adra1a, Atp1a1, Atp1a3, Atp1b1, Atp1b2, Atp1b3, Atp1b4, Cacna1a, Cacna2d2, Cacnb1, Chrna4, Chrnb2, Drd1, Fxyd2, Grin1, Grin2a, Grin3a, Htr1a, Kcnd2, Kcnip2, LOC101966280, LOC101966570, Oprm1, Pcsk2, Pomc,
Scn10a, Scn1b, Slc6a2, Slc6a3, Slc6a4
